EMBL GEMs Pseudomonas fuscovaginae LMG 2158: Aromatic Compound degradation
Organism: Pseudomonas fuscovaginae LMG 2158
4 reactions and 3 genes.
The model file names no subsystems; reactions are grouped by the subsystem or pathway that their identifiers have in BiGG, VMH, KEGG or MetaCyc, so a group may be only a fragment of its pathway.

- CoA + 4 H+ + O-Succinylbenzoyl-CoA <-> Succinyl-CoA + Benzoyl-CoA in the cytosol. Benzoylsuccinyl-CoA thiolase, no gene assigned.
- 4 H+ + Succinyl-CoA + Benzoate <-> Succinate + Benzoyl-CoA in the cytosol. Succinyl:benzoate CoA transferase, no gene assigned.
- H2O + NAD+ + Benzaldehyde -> 2 H+ + NADH + Benzoate in the cytosol. Benzaldehyde dehydrogenase (EC 1.2.1.29), encoded by WP_019362349.1 or WP_026007896.1.
- H2O + NAD+ + 4-Hydroxybenzaldehyde -> 4-Hydroxybenzoate + 2 H+ + NADH in the cytosol. VNDH 2 (EC 1.2.1.64), encoded by WP_010446611.1 or WP_019362349.1.